Photosystem I in Luteithermobacter gelatinilyticus MEBiC09520

Genome GCF_005849285.1 (Alphaproteobacteria); 1 of 17 orthologous groups present.

- Ycf3, Photosystem I assembly protein Ycf3, contains TPR repeats (COG5713): FE788_RS09625 (WP_138380435.1, 168 aa)
Not found in this genome: PsaA (COG5701), PsaB (COG5702), PsaC (COG5703), PsaD (COG5704), PsaE (COG5705), PsaF (COG5706), PsaI (COG5707), PsaJ (COG5708), PsaK (COG5709), PsaL (COG5710), PsaM (COG5711), Ycf4 (COG5712), Ycf37 (COG5714), Ycf33 (COG5715), LHCA5 (COG5743), PsaX (COG5745)
